# Thiamine metabolism - Salinicoccus halodurans
KEGG pathway shv00730
Organism: Salinicoccus halodurans (Prokaryotes > Bacteria > Bacilli > Salinicoccus)
Genes are placed on KEGG's reference pathway by orthology. The organism may not use every step.
Class: Metabolism > Metabolism of cofactors and vitamins

## Thiamine salvage pathway, HMP/HET => TMP (module M00899, complete in this genome)
1. 5-(2-Hydroxyethyl)-4-methylthiazole => 4-Methyl-5-(2-phosphooxyethyl)thiazole. ATP + 5-(2-Hydroxyethyl)-4-methylthiazole <=> ADP + 4-Methyl-5-(2-phosphooxyethyl)thiazole (R04448, EC 2.7.1.50). Catalysed by hydroxyethylthiazole kinase: AAT16_11610.
2. New starting compound: 4-Amino-5-hydroxymethyl-2-methylpyrimidine => 4-Amino-2-methyl-5-(phosphooxymethyl)pyrimidine. ATP + 4-Amino-5-hydroxymethyl-2-methylpyrimidine <=> ADP + 4-Amino-2-methyl-5-(phosphooxymethyl)pyrimidine (R03471, EC 2.7.1.49). Catalysed by hydroxymethylpyrimidine/phosphomethylpyrimidine kinase: AAT16_11615.
3. 4-Amino-2-methyl-5-(phosphooxymethyl)pyrimidine => 4-Amino-5-hydroxymethyl-2-methylpyrimidine diphosphate. ATP + 4-Amino-2-methyl-5-(phosphooxymethyl)pyrimidine <=> ADP + 4-Amino-5-hydroxymethyl-2-methylpyrimidine diphosphate (R04509, EC 2.7.4.7). Catalysed by hydroxymethylpyrimidine/phosphomethylpyrimidine kinase: AAT16_11615.
4. 4-Amino-5-hydroxymethyl-2-methylpyrimidine diphosphate + 4-Methyl-5-(2-phosphooxyethyl)thiazole => Thiamin monophosphate. 4-Amino-5-hydroxymethyl-2-methylpyrimidine diphosphate + 4-Methyl-5-(2-phosphooxyethyl)thiazole <=> Diphosphate + Thiamin monophosphate (R03223, EC 2.5.1.3). Catalysed by thiamine-phosphate pyrophosphorylase: thiE (AAT16_11605).

## Thiamine biosynthesis, prokaryotes, AIR (+ DXP/glycine) => TMP/TPP (module M00895, partly present)
1. Sulfur-carrier protein => Adenylyl-[sulfur-carrier protein]. Sulfur-carrier protein + ATP <=> Adenylyl-[sulfur-carrier protein] + Diphosphate (R07459, EC 2.7.7.73). Catalysed by sulfur carrier protein ThiS adenylyltransferase: AAT16_06180.
2. Adenylyl-[sulfur-carrier protein] => Thiocarboxy-[sulfur-carrier protein]. [Enzyme]-S-sulfanylcysteine + Adenylyl-[sulfur-carrier protein] + Reduced acceptor <=> AMP + Thiocarboxy-[sulfur-carrier protein] + [Enzyme]-cysteine + Acceptor (R07461, EC 2.8.1.4). Catalysed by tRNA uracil 4-sulfurtransferase: AAT16_08455.
3. New starting compound: Glycine => Iminoglycine. Glycine + Oxygen <=> Iminoglycine + Hydrogen peroxide (R07463, EC 1.4.3.19). Catalysed by glycine oxidase: AAT16_06165.
4. 1-Deoxy-D-xylulose 5-phosphate + Iminoglycine + Thiocarboxy-[sulfur-carrier protein] => 2-[(2R,5Z)-2-Carboxy-4-methylthiazol-5(2H)-ylidene]ethyl phosphate. 1-Deoxy-D-xylulose 5-phosphate + Iminoglycine + Thiocarboxy-[sulfur-carrier protein] <=> 2-[(2R,5Z)-2-Carboxy-4-methylthiazol-5(2H)-ylidene]ethyl phosphate + Sulfur-carrier protein + 2 H2O (R10247, EC 2.8.1.10). Catalysed by thiazole synthase: AAT16_06175.
5. 2-[(2R,5Z)-2-Carboxy-4-methylthiazol-5(2H)-ylidene]ethyl phosphate <=> 2-(2-Carboxy-4-methylthiazol-5-yl)ethyl phosphate (R09977, EC 5.3.99.10). Catalysed by thiazole tautomerase (transcriptional regulator TenI): AAT16_06160.
6. New starting compound: Aminoimidazole ribotide => 4-Amino-2-methyl-5-(phosphooxymethyl)pyrimidine. Reaction R03472. No gene is listed for this step.
7. 4-Amino-2-methyl-5-(phosphooxymethyl)pyrimidine => 4-Amino-5-hydroxymethyl-2-methylpyrimidine diphosphate. Reaction R04509 (AAT16_11615), as in step 3 of module M00899.
8. 4-Amino-5-hydroxymethyl-2-methylpyrimidine diphosphate + 2-(2-Carboxy-4-methylthiazol-5-yl)ethyl phosphate => Thiamin monophosphate. 4-Amino-5-hydroxymethyl-2-methylpyrimidine diphosphate + 2-(2-Carboxy-4-methylthiazol-5-yl)ethyl phosphate <=> Thiamin monophosphate + Diphosphate + CO2 (R10712, EC 2.5.1.3). Catalysed by thiamine-phosphate pyrophosphorylase: thiE.
9. Thiamin monophosphate => Thiamin diphosphate. Reaction R00617. No gene is listed for this step.

## Further reactions
* Thiamin monophosphate => Thiamine. Thiamin monophosphate + H2O <=> Thiamine + Orthophosphate (R02135, EC 3.1.3.100). Catalysed by ribosome biogenesis GTPase / thiamine phosphate phosphatase: AAT16_05620.
* Thiamine => Thiamin diphosphate. ATP + Thiamine <=> AMP + Thiamin diphosphate (R00619, EC 2.7.6.2). Catalysed by thiamine pyrophosphokinase: AAT16_05630.
* Thiamin diphosphate => Thiamin monophosphate. Thiamin diphosphate + H2O <=> Thiamin monophosphate + Orthophosphate (R00615, EC 3.6.1.-). Catalysed by ribosome biogenesis GTPase / thiamine phosphate phosphatase: AAT16_05620.
* Thiamin diphosphate => Thiamin triphosphate. Thiamin diphosphate + ADP <=> Thiamin triphosphate + AMP (R11319, EC 2.7.4.3). Catalysed by adenylate kinase: AAT16_01400.
* Thiamine => 4-Amino-5-hydroxymethyl-2-methylpyrimidine + 5-(2-Hydroxyethyl)-4-methylthiazole. Thiamine + H2O <=> 4-Amino-5-hydroxymethyl-2-methylpyrimidine + 5-(2-Hydroxyethyl)-4-methylthiazole + H+ (R02133, EC 3.5.99.2). Catalysed by thiaminase (transcriptional activator TenA): AAT16_11620.
* 4-Amino-5-aminomethyl-2-methylpyrimidine => 4-Amino-5-hydroxymethyl-2-methylpyrimidine. 4-Amino-5-aminomethyl-2-methylpyrimidine + H2O <=> 4-Amino-5-hydroxymethyl-2-methylpyrimidine + Ammonia (R09993, EC 3.5.99.2). Catalysed by thiaminase (transcriptional activator TenA): AAT16_11620.
* D-Glyceraldehyde 3-phosphate + Pyruvate => 1-Deoxy-D-xylulose 5-phosphate. Pyruvate + D-Glyceraldehyde 3-phosphate <=> 1-Deoxy-D-xylulose 5-phosphate + CO2 (R05636, EC 2.2.1.7). Catalysed by 1-deoxy-D-xylulose-5-phosphate synthase: AAT16_07195.
* [Enzyme]-cysteine + L-Cysteine => [Enzyme]-S-sulfanylcysteine. [Enzyme]-cysteine + L-Cysteine <=> [Enzyme]-S-sulfanylcysteine + L-Alanine (R07460, EC 2.8.1.7). Catalysed by cysteine desulfurase: AAT16_00815, AAT16_06580, AAT16_08460.

## Modules complete in this genome
* Thiamine salvage pathway, HMP/HET => TMP (M00899)
